# Nucleotide metabolism > purines > salvage pathway > adenine phosphoribosyltransferase

Organism: Dioscorea dumetorum
Source: MapMan bin assignment (PLAZA 5.0)

Genes assigned to this bin (6):
- DDU565G0076
- DDU748G0020
- DDU766G0008
- DDU506G0212
- DDU102G0008
- DDU343G0007

Identifier: 6.1.3.1
Parent bin: Nucleotide metabolism > purines > salvage pathway
